Organism: Homo sapiens

Components:
- VAPB (Vesicle-associated membrane protein-associated protein B/C, UniProt O95292)
- ACBD5 (Acyl-CoA-binding domain-containing protein 5, UniProt Q5T8D3)
- RMDN2 (Regulator of microtubule dynamics protein 2, UniProt Q96LZ7)
- SGPP1 (Sphingosine-1-phosphate phosphatase 1, UniProt Q9BX95)
- PITPNM2 (Membrane-associated phosphatidylinositol transfer protein 2, UniProt Q9BZ72)
- SLC39A8 (Metal cation symporter ZIP8, UniProt Q9C0K1)

hu.MAP: huMAP3_09375.1
Evidence: machine learning method evidence used in automatic assertion (ECO:0008004)

Complex: Predicted complex ACBD5-PITPNM2-RMDN2-SGPP1 and others
Complex Portal accession: CPX-21186